Organism: Macaca mulatta

Ligands in cell-cell communication lists:
- GDF11: listed by ConnectomeDB2025; inferred from the human pair; PMID 16845371
- GDF3: listed by ConnectomeDB2025; inferred from the human pair; PMID 18480259
- INHBA: listed by ConnectomeDB2025; inferred from the human pair; PMID 15196700
- INHBB: listed by ConnectomeDB2025; inferred from the human pair; PMID 15196700
- INHBC: listed by ConnectomeDB2025; inferred from the human pair; PMID 35736809, 39283655, 37523551, 38533769
- NODAL: listed by ConnectomeDB2025; inferred from the human pair; PMID 11485994, 12606401
- TDGF1: listed by ConnectomeDB2025; inferred from the human pair; PMID 11485994

Receptor: ACVR1C